Organism: Capsicum annuum
Source: MapMan bin assignment (PLAZA 5.0)

Genes assigned to this bin (1):
- CAN.G1040.13

MapMan bin: Solute transport > carrier-mediated transport > DMT superfamily > NST-TPT group > phosphometabolite transporter (KVAG)
Identifier: 24.2.1.1.2
Parent bin: Solute transport > carrier-mediated transport > DMT superfamily > NST-TPT group
